A KEGG organism pathway
Organism: Ochotona princeps (American pika) (Eukaryotes > Animals > Mammals > Lagomorpha)
The steps and any description are KEGG's general ones. This genome's genes are matched to them by orthology.

[Genes]
- DNTT (101522282): DNA nucleotidylexotransferase isoform X2 [K00977; EC 2.7.7.31]
- POLL (101526219): DNA polymerase lambda isoform X1 [K03512; EC 2.7.7.7, 4.2.99.-]
- POLM (101522462): DNA-directed DNA/RNA polymerase mu [K03513; EC 2.7.7.7]
- FEN1 (101520231): flap endonuclease 1 [K04799; EC 3.1.-.-]
- PRKDC (101519750): DNA-dependent protein kinase catalytic subunit [K06642; EC 2.7.11.1]
- LIG4 (101529246): DNA ligase 4 [K10777; EC 6.5.1.1]
- MRE11 (101520007): double-strand break repair protein MRE11 [K10865]
- RAD50 (101536334): DNA repair protein RAD50 [K10866; EC 3.6.-.-]
- XRCC6 (101516925): ATP-dependent DNA helicase 2 subunit 1 [K10884]
- XRCC5 (101533141): ATP-dependent DNA helicase 2 subunit 2 [K10885]
- XRCC4 (101520341): DNA-repair protein XRCC4 [K10886]
- DCLRE1C (101516160): DNA cross-link repair 1C protein [K10887; EC 3.1.-.-]
- NHEJ1 (101529245): non-homologous end-joining factor 1 [K10980]

Name of this pathway: Non-homologous end-joining - Ochotona princeps (American pika)
KEGG pathway opi03450
Class: Genetic Information Processing > Replication and repair
